3,4-dihydroxybenzoate biosynthesis in Exophiala aquamarina CBS 119918

Class: Aromatic compound metabolism. Proteins placed by automatic annotation (unreviewed entries).

Sub-pathway: 3,4-dihydroxybenzoate from 3-dehydroquinate
Step 1 of 2: 3-dehydroquinate dehydratase (EC 4.2.1.10). Genes: qutE (A1O9_12640, A0A072P6U4), qutE (A1O9_05196, A0A072PB38)
  3-dehydroquinate = 3-dehydroshikimate + H2O [RHEA:21096]
